# RNA processing > organelle machinery > RNA homeostasis > ribonuclease activities > phosphorolytic exoribonuclease (PNP)

Organism: Physcomitrium patens
Source: MapMan bin assignment (MapMan store resource 542)

Genes assigned to this bin (3):
- pp3c1_22150v3.1
- pp3c2_19900v3.1
- pp3c6_15550v3.1

Identifier: 16.6.3.1.4
Parent bin: RNA processing > organelle machinery > RNA homeostasis > ribonuclease activities
